Ether lipid metabolism - Campylobacter geochelonis
KEGG pathway cgeo00565
Organism: Campylobacter geochelonis (Prokaryotes > Bacteria > Campylobacterota > Campylobacter)
Derived from the reference map by orthology, which does not show that the pathway is active here.
Class: Metabolism > Lipid metabolism

Reactions
O-1-Alk-1-enyl-2-acyl-sn-glycero-3-phosphoethanolamine => 1-(1-Alkenyl)-sn-glycero-3-phosphoethanolamine. O-1-Alk-1-enyl-2-acyl-sn-glycero-3-phosphoethanolamine + H2O <=> 1-(1-Alkenyl)-sn-glycero-3-phosphoethanolamine + Carboxylate (R07379, EC 3.1.1.4). Catalysed by phospholipase A1/A2: pldA (CGEO_1843).
1-Radyl-2-acyl-sn-glycero-3-phosphocholine => 1-Organyl-2-lyso-sn-glycero-3-phosphocholine. 1-Radyl-2-acyl-sn-glycero-3-phosphocholine + H2O <=> 1-Organyl-2-lyso-sn-glycero-3-phosphocholine + Carboxylate (R07387, EC 3.1.1.4). Catalysed by phospholipase A1/A2: pldA.
